Organism: Mus musculus (translated from human by orthology)
Evidence: text mining, prediction, high-throughput screens or automatic expansion of pathway diagrams; not curated as such by hand

Text-mined or predicted regulation:
1. Gata4 (Transcription factor GATA-4) induces transcription of [this gene product] [ExTRI; PMID 17403900]
2. Gata6 (Transcription factor GATA-6) induces transcription of [this gene product] [ExTRI; PMID 17403900]
3. Nr1h2 (Oxysterols receptor LXR-beta) induces transcription of [this gene product] [TFactS, DoRothEA confidence D; PMID 19258656]
4. Nr1h3 (Oxysterols receptor LXR-alpha) induces transcription of [this gene product] [TFactS, DoRothEA confidence D; PMID 19258656]
5. Transcription factors without a cited paper, each regulates transcription of [this gene product]: Cebpa, Ctcf, E2f1, Foxa1, Tfap2c [PAZAR, DoRothEA confidence D]

Target: Abcg8
Identifier: Q9DBM0
Protein name: ATP-binding cassette sub-family G member 8